Organism: Polystyrenella longa. Proteins placed by automatic annotation (unreviewed entries).

Sub-pathway: L-tryptophan from chorismate
Step 1 of 5: anthranilate synthase (EC 4.1.3.27). Genes: trpE (Pla110_44830, A0A518CU30)
  chorismate + L-glutamine = anthranilate + pyruvate + L-glutamate + H(+) [RHEA:21732]
Step 2 of 5: anthranilate phosphoribosyltransferase (EC 2.4.2.18). Genes: trpD (Pla110_26080, A0A518CNS1)
  N-(5-phospho-beta-D-ribosyl)anthranilate + diphosphate = 5-phospho-alpha-D-ribose 1-diphosphate + anthranilate [RHEA:11768]
Step 3 of 5: phosphoribosylanthranilate isomerase (EC 5.3.1.24). Genes: trpF (Pla110_45720, A0A518CU96)
  N-(5-phospho-beta-D-ribosyl)anthranilate = 1-(2-carboxyphenylamino)-1-deoxy-D-ribulose 5-phosphate [RHEA:21540]
Step 4 of 5: indole-3-glycerol-phosphate synthase (EC 4.1.1.48). Genes: trpC (Pla110_12330, A0A518CJW5)
  1-(2-carboxyphenylamino)-1-deoxy-D-ribulose 5-phosphate + H(+) = (1S,2R)-1-C-(indol-3-yl)glycerol 3-phosphate + CO2 + H2O [RHEA:23476]
Step 5 of 5: tryptophan synthase (EC 4.2.1.20). Genes: trpA (Pla110_35320, A0A518CRC3), trpB (Pla110_35310, A0A518CRC9)
  (1S,2R)-1-C-(indol-3-yl)glycerol 3-phosphate + L-serine = D-glyceraldehyde 3-phosphate + L-tryptophan + H2O [RHEA:10532]

Pathway: L-tryptophan biosynthesis (amino-acid biosynthesis) in Polystyrenella longa.
